Organism: Digitaria exilis
Source: MapMan bin assignment (PLAZA 5.0)

Hydroxylase activities (8):
Dexi9B01G0048030, Dexi7A01G0016450, Dexi1B01G0005530, Dexi1A01G0031520, Dexi1B01G0030490, Dexi1A01G0005840, Dexi7B01G0017040, Dexi9A01G0048600

Violaxanthin de-epoxidase (2):
Dexi7A01G0004030, Dexi7B01G0004980

Zeaxanthin epoxidase (2):
Dexi7A01G0008010, Dexi7B01G0008890

Neoxanthin synthase (2):
Dexi5A01G0008150, Dexi5B01G0008660

Neoxanthin cofactor (3):
Dexi4A01G0008720, Dexi9A01G0019250, Dexi9B01G0018770

MapMan bin: Secondary metabolism > terpenoids > carotenoid biosynthesis > xanthophylls
Identifier: 9.1.6.2
Parent bin: Secondary metabolism > terpenoids > carotenoid biosynthesis
Child terms with annotated genes: Secondary metabolism > terpenoids > carotenoid biosynthesis > xanthophylls > carotenoid hydroxylase activities (8); Secondary metabolism > terpenoids > carotenoid biosynthesis > xanthophylls > violaxanthin de-epoxidase (VDE) (2); Secondary metabolism > terpenoids > carotenoid biosynthesis > xanthophylls > zeaxanthin epoxidase (ZEP) (2); Secondary metabolism > terpenoids > carotenoid biosynthesis > xanthophylls > neoxanthin synthase (ABA4) (2); Secondary metabolism > terpenoids > carotenoid biosynthesis > xanthophylls > neoxanthin biosynthesis cofactor (NXD1) (3)
